Organism: Paenibacillus ginsengarvi. Proteins placed by automatic annotation (unreviewed entries).

Sub-pathway: D-glyceraldehyde 3-phosphate and acetaldehyde from 2-deoxy-alpha-D-ribose 1-phosphate
Step 2 of 2: deoxyribose-phosphate aldolase (EC 4.1.2.4). Genes: deoC (D7M11_03245, A0A3B0CTG4)
  2-deoxy-D-ribose 5-phosphate = D-glyceraldehyde 3-phosphate + acetaldehyde [RHEA:12821]

Pathway: 2-deoxy-D-ribose 1-phosphate degradation (carbohydrate degradation) in Paenibacillus ginsengarvi.
